Organism: Setaria viridis
Source: PlantRegMap
Method: promoter motif matches that lie in conserved elements or pass the FunTFBS conservation filter

Targets with a functional binding site (FunTFBS) (77):
Sevir.1G011900, Sevir.1G021100, Sevir.1G025000, Sevir.1G055900, Sevir.1G148800, Sevir.1G185200, Sevir.1G252300, Sevir.1G269800, Sevir.1G340600, Sevir.1G344300, Sevir.2G023500, Sevir.2G028100, Sevir.2G049400, Sevir.2G059800, Sevir.2G062200, Sevir.2G097500, Sevir.2G141000, Sevir.2G163500, Sevir.2G186900, Sevir.2G228400, Sevir.2G266200, Sevir.2G305500, Sevir.2G353600, Sevir.2G357200, Sevir.2G387800,
Sevir.3G010400, Sevir.3G051900, Sevir.3G073800, Sevir.3G077700, Sevir.3G196100, Sevir.3G341700, Sevir.4G001500, Sevir.4G048300, Sevir.4G050900, Sevir.4G139900, Sevir.4G192700, Sevir.4G234800, Sevir.4G250100, Sevir.5G013800, Sevir.5G035200, Sevir.5G089500, Sevir.5G098600, Sevir.5G162700, Sevir.5G180500, Sevir.5G214700, Sevir.5G249800, Sevir.5G371900, Sevir.5G432100, Sevir.5G440600, Sevir.6G201700,
Sevir.6G244600, Sevir.7G019900, Sevir.7G105100, Sevir.7G123400, Sevir.7G158300, Sevir.7G194800, Sevir.7G282900, Sevir.7G309200, Sevir.7G309300, Sevir.8G003700, Sevir.8G058100, Sevir.8G065100, Sevir.8G129500, Sevir.8G202000, Sevir.8G257500, Sevir.9G001200, Sevir.9G011200, Sevir.9G048400, Sevir.9G113800, Sevir.9G169000, Sevir.9G227800, Sevir.9G313700, Sevir.9G384700, Sevir.9G461000, Sevir.9G476000,
Sevir.9G483100, Sevir.9G530500

Targets with a motif in a conserved element (129):
Sevir.1G014400, Sevir.1G016900, Sevir.1G049600, Sevir.1G058800, Sevir.1G062600, Sevir.1G077200, Sevir.1G152000, Sevir.1G163100, Sevir.1G163700, Sevir.1G163800, Sevir.1G196300, Sevir.1G334800, Sevir.1G375600, Sevir.2G008600, Sevir.2G029000, Sevir.2G092600, Sevir.2G106200, Sevir.2G107800, Sevir.2G110000, Sevir.2G112800, Sevir.2G131300, Sevir.2G131600, Sevir.2G153900, Sevir.2G177800, Sevir.2G181100,
Sevir.2G222400, Sevir.2G248000, Sevir.2G345000, Sevir.2G400600, Sevir.2G403700, Sevir.2G447600, Sevir.3G005200, Sevir.3G018400, Sevir.3G091400, Sevir.3G097700, Sevir.3G099200, Sevir.3G161500, Sevir.3G166600, Sevir.3G176900, Sevir.3G219100, Sevir.3G236300, Sevir.3G252200, Sevir.3G279900, Sevir.3G303700, Sevir.3G323500, Sevir.3G368400, Sevir.3G389900, Sevir.3G398400, Sevir.3G401400, Sevir.3G415200,
Sevir.4G010000, Sevir.4G161800, Sevir.4G166900, Sevir.4G196100, Sevir.4G234600, Sevir.4G244900, Sevir.4G248800, Sevir.5G014900, Sevir.5G113900, Sevir.5G125900, Sevir.5G145500, Sevir.5G176000, Sevir.5G192500, Sevir.5G240900, Sevir.5G301700, Sevir.5G321100, Sevir.5G403100, Sevir.5G409600, Sevir.5G430400, Sevir.5G438000, Sevir.5G464000, Sevir.5G475700, Sevir.6G012500, Sevir.6G083800, Sevir.6G116600,
Sevir.6G226400, Sevir.6G230000, Sevir.7G004300, Sevir.7G011300, Sevir.7G055400, Sevir.7G072700, Sevir.7G081500, Sevir.7G131000, Sevir.7G133400, Sevir.7G206500, Sevir.7G211500, Sevir.7G240400, Sevir.7G246400, Sevir.7G274600, Sevir.7G337300, Sevir.8G029600, Sevir.8G039800, Sevir.8G078900, Sevir.8G116100, Sevir.8G129000, Sevir.8G139400, Sevir.8G156200, Sevir.8G162600, Sevir.8G206700, Sevir.8G220100,
Sevir.8G261000, Sevir.8G262700, Sevir.9G011800, Sevir.9G025400, Sevir.9G034000, Sevir.9G045700, Sevir.9G055600, Sevir.9G058900, Sevir.9G098300, Sevir.9G138500, Sevir.9G173500, Sevir.9G202300, Sevir.9G211600, Sevir.9G236800, Sevir.9G236900, Sevir.9G265300, Sevir.9G265500, Sevir.9G355700, Sevir.9G393600, Sevir.9G398100, Sevir.9G438100, Sevir.9G443500, Sevir.9G457500, Sevir.9G474700, Sevir.9G476200,
Sevir.9G478600, Sevir.9G530800, Sevir.9G539100, Sevir.9G559200

Regulon: Sevir.1G309300 targets
